Regulon: LOC106292798 targets
Species: Brassica oleracea
Database: PlantRegMap
Product: myb-related protein Myb4
Method: promoter motif matches that lie in conserved elements or pass the FunTFBS conservation filter

Targets with a functional binding site (FunTFBS) (139):
LOC106311920, LOC106313125, LOC106326280, LOC106305205, LOC106318155, LOC106295375, LOC106306953, LOC106316195, LOC106317478, LOC106341949, LOC106307258, LOC106311804, LOC106326686, LOC106312747, LOC106307776, LOC106299403, LOC106321488, LOC106303231, LOC106311155, LOC106338022, LOC106336023, LOC106319780, TRNAN-GUU, LOC106336325, LOC106339004,
LOC106321172, LOC106292666, LOC106309710, LOC106343283, LOC106309409, LOC106312228, LOC106320460, LOC106319531, LOC106301466, LOC106339647, LOC106325906, LOC106318371, LOC106325985, LOC106323157, LOC106340599, LOC106333525, LOC106340004, LOC106315758, LOC106304471, LOC106310391, LOC106334942, LOC106336145, LOC106332704, LOC106342153, LOC106310236,
LOC106331840, LOC106326579, LOC106320465, LOC106300774, LOC106306290, LOC106316459, LOC106331847, LOC106323552, LOC106323535, LOC106315111, LOC106315300, LOC106341839, LOC106306722, LOC106317061, LOC106344835, LOC106339249, LOC106339501, LOC106324913, LOC106327034, LOC106326783, LOC106310015, TRNAL-AAG, LOC106332689, LOC106336869, LOC106342634,
LOC106338492, LOC106319934, LOC106314255, LOC106310969, LOC106319499, LOC106313567, LOC106319936, LOC106334666, LOC106310445, TRNAE-UUC, LOC106340760, LOC106337454, LOC106323941, LOC106310729, LOC106333152, LOC106326457, LOC106330006, LOC106296440, LOC106322684, LOC106292779, LOC106312678, LOC106296265, LOC106331137, LOC106316216, LOC106307325,
LOC106299481, LOC106327288, LOC106326342, LOC106325097, LOC106319389, LOC106339606, LOC106336587, LOC106304826, LOC106300591, LOC106303648, LOC106301038, LOC106298231, LOC106318686, LOC106328559, LOC106331509, LOC106320838, LOC106326014, LOC106331994, LOC106296097, LOC106341747, LOC106336682, LOC106296047, LOC106306993, LOC106308200, LOC106302564,
LOC106318207, LOC106293122, LOC106328855, LOC106296236, LOC106331393, LOC106312561, LOC106337354, LOC106306978, LOC106340054, LOC106302175, LOC106293114, LOC106341906, LOC106324795, LOC106333180

Targets with a motif in a conserved element (462):
LOC106292401, LOC106292504, LOC106292506, LOC106292544, LOC106292702, LOC106293346, LOC106293492, LOC106293513, LOC106293733, LOC106293810, LOC106293820, LOC106294150, LOC106294469, LOC106294472, LOC106294473, LOC106294485, LOC106294835, LOC106295042, LOC106295123, LOC106295234, LOC106295294, LOC106295380, LOC106295400, LOC106295678, LOC106295713,
LOC106296377, LOC106296420, LOC106296556, LOC106296914, LOC106296977, LOC106297028, LOC106297177, LOC106297490, LOC106297952, LOC106297968, LOC106298097, LOC106298221, LOC106298223, LOC106298433, LOC106298463, LOC106298541, LOC106298590, LOC106298853, LOC106299080, LOC106299103, LOC106299113, LOC106299280, LOC106299445, LOC106299601, LOC106299639,
LOC106299797, LOC106299844, LOC106299931, LOC106299949, LOC106300028, LOC106300034, LOC106300189, LOC106300227, LOC106300440, LOC106300449, LOC106300451, LOC106300556, LOC106300671, LOC106300710, LOC106300736, LOC106300750, LOC106301212, LOC106301270, LOC106301272, LOC106301458, LOC106301584, LOC106301596, LOC106302107, LOC106302116, LOC106302259,
LOC106302356, LOC106303357, LOC106303498, LOC106303529, LOC106303607, LOC106303729, LOC106303824, LOC106303920, LOC106304035, LOC106304159, LOC106304337, LOC106304611, LOC106304805, LOC106304857, LOC106305040, LOC106305485, LOC106305593, LOC106305636, LOC106305723, LOC106306136, LOC106306191, LOC106306343, LOC106306388, LOC106306401, LOC106306443,
LOC106306503, LOC106306538, LOC106306565, LOC106306623, LOC106306667, LOC106306846, LOC106306911, LOC106306913, LOC106306931, LOC106306942, LOC106306944, LOC106307036, LOC106307224, LOC106307445, LOC106307448, LOC106307545, LOC106307555, LOC106307570, LOC106307618, LOC106307643, LOC106307798, LOC106307830, LOC106307925, LOC106307985, LOC106308077,
LOC106308196, LOC106308222, LOC106308425, LOC106308465, LOC106308603, LOC106308700, LOC106308985, LOC106309354, LOC106309388, LOC106309513, LOC106309515, LOC106309688, LOC106309723, LOC106309730, LOC106309917, LOC106310663, LOC106310690, LOC106310856, LOC106311324, LOC106311364, LOC106311390, LOC106311426, LOC106311455, LOC106311593, LOC106311605,
LOC106311693, LOC106312000, LOC106312081, LOC106312146, LOC106312173, LOC106312248, LOC106312252, LOC106312328, LOC106312502, LOC106312615, LOC106312635, LOC106312637, LOC106312660, LOC106312716, LOC106312801, LOC106312814, LOC106312831, LOC106312832, LOC106312902, LOC106312966, LOC106313124, LOC106313280, LOC106313316, LOC106313367, LOC106313432,
LOC106313440, LOC106313738, LOC106314070, LOC106314219, LOC106315029, LOC106315035, LOC106315401, LOC106315742, LOC106315978, LOC106316053, LOC106316070, LOC106316094, LOC106316242, LOC106316248, LOC106316346, LOC106316388, LOC106316393, LOC106316407, LOC106316412, LOC106316545, LOC106316753, LOC106316894, LOC106316979, LOC106317301, LOC106317356,
LOC106317461, LOC106317599, LOC106317833, LOC106317985, LOC106318041, LOC106318096, LOC106318154, LOC106318179, LOC106318193, LOC106318208, LOC106318220, LOC106318344, LOC106318513, LOC106318525, LOC106318526, LOC106318589, LOC106318599, LOC106318604, LOC106318606, LOC106318617, LOC106318643, LOC106318653, LOC106318689, LOC106318741, LOC106318764,
LOC106318765, LOC106318909, LOC106319008, LOC106319041, LOC106319096, LOC106319132, LOC106319229, LOC106319309, LOC106319408, LOC106319591, LOC106319737, LOC106319945, LOC106320153, LOC106320491, LOC106320595, LOC106320798, LOC106320891, LOC106321015, LOC106321238, LOC106321604, LOC106321827, LOC106322498, LOC106322500, LOC106322601, LOC106322650,
LOC106322718, LOC106322764, LOC106322886, LOC106322914, LOC106323529, LOC106323674, LOC106324164, LOC106324462, LOC106324552, LOC106324606, LOC106324771, LOC106324787, LOC106324888, LOC106324933, LOC106325385, LOC106325558, LOC106325619, LOC106325744, LOC106325806, LOC106325951, LOC106326149, LOC106326203, LOC106326216, LOC106326415, LOC106326444,
LOC106326455, LOC106326757, LOC106326870, LOC106326930, LOC106326967, LOC106326982, LOC106326997, LOC106327014, LOC106327068, LOC106327221, LOC106327495, LOC106327714, LOC106327879, LOC106328039, LOC106328058, LOC106328121, LOC106328177, LOC106328216, LOC106328320, LOC106328321, LOC106328380, LOC106328468, LOC106328484, LOC106328660, LOC106328725,
LOC106328760, LOC106328895, LOC106328920, LOC106329065, LOC106329120, LOC106329203, LOC106329320, LOC106329371, LOC106329484, LOC106329637, LOC106329662, LOC106329687, LOC106329779, LOC106329953, LOC106330116, LOC106330305, LOC106330320, LOC106330452, LOC106330758, LOC106330821, LOC106330828, LOC106330999, LOC106331243, LOC106331258, LOC106331271,
LOC106331276, LOC106331920, LOC106332063, LOC106332115, LOC106332208, LOC106332531, LOC106332668, LOC106332897, LOC106333037, LOC106333164, LOC106333233, LOC106333393, LOC106333443, LOC106333726, LOC106334045, LOC106334091, LOC106334131, LOC106334140, LOC106334206, LOC106334214, LOC106334322, LOC106334536, LOC106334784, LOC106334900, LOC106334936,
LOC106334988, LOC106335067, LOC106335129, LOC106335201, LOC106335260, LOC106335282, LOC106335289, LOC106335369, LOC106335404, LOC106335641, LOC106335655, LOC106335699, LOC106335822, LOC106335885, LOC106335937, LOC106336008, LOC106336073, LOC106336092, LOC106336206, LOC106336297, LOC106336301, LOC106336357, LOC106336562, LOC106336724, LOC106336759,
LOC106336830, LOC106336974, LOC106337081, LOC106337232, LOC106337280, LOC106337338, LOC106337346, LOC106337377, LOC106337484, LOC106337543, LOC106337657, LOC106337676, LOC106337900, LOC106338095, LOC106338221, LOC106338878, LOC106338927, LOC106339100, LOC106339133, LOC106339573, LOC106339841, LOC106339935, LOC106340202, LOC106340338, LOC106340549,
LOC106340586, LOC106340618, LOC106340660, LOC106340665, LOC106340818, LOC106340880, LOC106340881, LOC106341209, LOC106341455, LOC106341498, LOC106341559, LOC106341973, LOC106341990, LOC106342010, LOC106342039, LOC106342070, LOC106342117, LOC106342166, LOC106342167, LOC106342314, LOC106342321, LOC106342398, LOC106342414, LOC106342451, LOC106342466,
LOC106342575, LOC106342588, LOC106342758, LOC106342828, LOC106342858, LOC106343010, LOC106343061, LOC106343138, LOC106343156, LOC106343205, LOC106343324, LOC106343389, LOC106343398, LOC106343444, LOC106343473, LOC106343493, LOC106343536, LOC106343926, LOC106343937, LOC106343979, LOC106344053, LOC106344232, LOC106344288, LOC106344355, LOC106344608,
LOC106344658, LOC106344717, LOC106345027, nad4, orf101b, orf113a, TRNAA-UGC, TRNAF-GAA, TRNAG-UCC, TRNAQ-CUG, TRNAR-CCU, TRNAV-CAC
